Organism: Entomomonas moraniae. Proteins placed by automatic annotation (unreviewed entries).

Sub-pathway: glutathione from L-cysteine and L-glutamate
Step 1 of 2: glutamate--cysteine ligase (EC 6.3.2.2). Genes: gshA (DM558_01875, A0A3S9XAX7)
  L-cysteine + L-glutamate + ATP = gamma-L-glutamyl-L-cysteine + ADP + phosphate + H(+) [RHEA:13285]
Step 2 of 2: glutathione synthase (EC 6.3.2.3). Genes: gshB (DM558_10950, A0A3S9XFP7)
  gamma-L-glutamyl-L-cysteine + glycine + ATP = glutathione + ADP + phosphate + H(+) [RHEA:13557]

Pathway: glutathione biosynthesis (sulfur metabolism) in Entomomonas moraniae.
